Other types of O-glycan biosynthesis - Apostichopus japonicus (Japanese sea cucumber)
KEGG pathway ajj00514
Organism: Apostichopus japonicus (Japanese sea cucumber) (Eukaryotes > Animals > other Deuterostomes > Echinoderms)
The steps and any description are KEGG's general ones. This genome's genes are matched to them by orthology.
Only part of this genome's gene assignments is listed here.
Class: Metabolism > Glycan biosynthesis and metabolism

Reactions:
  UDP-alpha-D-galactose + Procollagen 5-hydroxy-L-lysine <=> UDP + 5-(D-Galactosyloxy)-L-lysine-procollagen (R03380, EC 2.4.1.50). Catalysed by collagen beta-1,O-galactosyltransferase: 139964211; lysyl hydroxylase/galactosyltransferase/glucosyltransferase: 139976306.
  UDP-glucose + 5-(D-Galactosyloxy)-L-lysine-procollagen <=> UDP + 1,2-D-Glucosyl-5-D-(galactosyloxy)-L-lysine-procollagen (R04491, EC 2.4.1.66). Catalysed by lysyl hydroxylase/galactosyltransferase/glucosyltransferase: 139976306.
  UDP-N-acetyl-D-galactosamine + [Protein]-L-serine <=> UDP + Tn antigen (R05907, EC 2.4.1.41). Catalysed by polypeptide N-acetylgalactosaminyltransferase: 139958629, 139958801, 139958926, 139958994, 139959056, 139959177, 139959187, 139970427, 139971089, 139971172, 139971483, 139979368.
  UDP-D-galactose + Tn antigen <=> UDP + Thomsen-Friedenreich antigen (R05908, EC 2.4.1.122). Catalysed by glycoprotein-N-acetylgalactosamine 3-beta-galactosyltransferase: 139958887, 139959032, 139959111.
  Dolichyl phosphate D-mannose + [Protein]-L-serine <=> Dolichyl phosphate + G13027 (R07620, EC 2.4.1.109). Catalysed by dolichyl-phosphate-mannose-protein mannosyltransferase: 139964032, 139970514.
  UDP-D-xylose + G13051 <=> UDP + G03532 (R09290, EC 2.4.2.42). Catalysed by UDP-D-xylose:beta-D-glucoside alpha-1,3-D-xylosyltransferase: 139982567.
  GDP-L-fucose + [Protein]-L-serine <=> GDP + G13052 (R09295, EC 2.4.1.221). Catalysed by peptide-O-fucosyltransferase: 139963936, 139967029, 139973100, 139973576, 139973717, 139974423.
  UDP-N-acetyl-D-glucosamine + G13052 <=> UDP + G13053 (R09296, EC 2.4.1.222). Catalysed by fringe: 139978263.
  CMP-N-acetylneuraminate + G13054 <=> CMP + G05914 (R09297, EC 2.4.3.6). Catalysed by N-acetyllactosaminide alpha-2,3-sialyltransferase (sialyltransferase 6): 139958831.
  UDP-N-acetyl-D-glucosamine + [Protein]-L-serine <=> UDP + G12573 (R09304, EC 2.4.1.255). Catalysed by protein O-GlcNAc transferase: 139979649; EGF domain-specific O-GlcNAc transferase: 139962125.
  UDP-D-glucose + [Protein]-L-serine <=> UDP + G13051 (R09315, EC 2.4.1.376). Catalysed by EGF-domain serine glucosyl/xylosyltransferase: 139962072.
  UDP-D-glucose + G13052 <=> UDP + G10981 (R09316, EC 2.4.1.-). Catalysed by UDP-glucose:O-linked fucose beta-1,3-glucosyltransferase: 139980847.
  UDP-D-xylose + G03532 <=> UDP + G10913 (R12637, EC 2.4.2.62). Catalysed by xylosyl alpha-1,3-xylosyltransferase: 139975977.

Other genes on the map:
  139968725: alpha-(1,3)-fucosyltransferase 10-like isoform X1 [K09669; EC 2.4.1.221]
  139968721: alpha-(1,3)-fucosyltransferase 11-like [K11257; EC 2.4.1.221]
